L-histidine biosynthesis in Sphingomonas melonis

Class: Amino-acid biosynthesis. Proteins placed by automatic annotation (unreviewed entries).

Sub-pathway: L-histidine from 5-phospho-alpha-D-ribose 1-diphosphate
Step 1 of 9: ATP phosphoribosyltransferase (EC 2.4.2.17). Genes: hisG (HD841_003342, A0A7Y9K403)
  1-(5-phospho-beta-D-ribosyl)-ATP + diphosphate = 5-phospho-alpha-D-ribose 1-diphosphate + ATP [RHEA:18473]
Step 2 of 9: phosphoribosyl-ATP diphosphatase (EC 3.6.1.31). Genes: hisE (HD841_002240, A0A7Y9FN99)
  1-(5-phospho-beta-D-ribosyl)-ATP + H2O = 1-(5-phospho-beta-D-ribosyl)-5'-AMP + diphosphate + H(+) [RHEA:22828]
Step 3 of 9: phosphoribosyl-AMP cyclohydrolase (EC 3.5.4.19); phosphoribosyl-ATP diphosphatase (EC 3.6.1.31). Genes: HD841_001792 (A0A7Y9FN04)
  1-(5-phospho-beta-D-ribosyl)-5'-AMP + H2O = 1-(5-phospho-beta-D-ribosyl)-5-[(5-phospho-beta-D-ribosylamino)methylideneamino]imidazole-4-carboxamide [RHEA:20049]
  1-(5-phospho-beta-D-ribosyl)-ATP + H2O = 1-(5-phospho-beta-D-ribosyl)-5'-AMP + diphosphate + H(+) [RHEA:22828]
Step 4 of 9: 1-(5-phosphoribosyl)-5-[(5-phosphoribosylamino)methylideneamino]imidazole-4-carboxamide isomerase (EC 5.3.1.16). Genes: hisA (HD841_002244, A0A7Y9FNV3)
  1-(5-phospho-beta-D-ribosyl)-5-[(5-phospho-beta-D-ribosylamino)methylideneamino]imidazole-4-carboxamide = 5-[(5-phospho-1-deoxy-D-ribulos-1-ylimino)methylamino]-1-(5-phospho-beta-D-ribosyl)imidazole-4-carboxamide [RHEA:15469]
Step 5 of 9: imidazole glycerol-phosphate synthase (EC 4.3.2.10). Genes: hisF (HD841_002243, A0A7Y9FNA8)
  5-[(5-phospho-1-deoxy-D-ribulos-1-ylimino)methylamino]-1-(5-phospho-beta-D-ribosyl)imidazole-4-carboxamide + L-glutamine = D-erythro-1-(imidazol-4-yl)glycerol 3-phosphate + 5-amino-1-(5-phospho-beta-D-ribosyl)imidazole-4-carboxamide + L-glutamate + H(+) [RHEA:24793]
Step 5 of 9: imidazole glycerol-phosphate synthase (EC 4.3.2.10); glutaminase (EC 3.5.1.2). Genes: hisH (HD841_002246, A0A7Y9FNF6)
  5-[(5-phospho-1-deoxy-D-ribulos-1-ylimino)methylamino]-1-(5-phospho-beta-D-ribosyl)imidazole-4-carboxamide + L-glutamine = D-erythro-1-(imidazol-4-yl)glycerol 3-phosphate + 5-amino-1-(5-phospho-beta-D-ribosyl)imidazole-4-carboxamide + L-glutamate + H(+) [RHEA:24793]
  L-glutamine + H2O = L-glutamate + NH4(+) [RHEA:15889]
Step 6 of 9: imidazoleglycerol-phosphate dehydratase (EC 4.2.1.19). Genes: hisB (HD841_002248, A0A7Y9FQM4)
  D-erythro-1-(imidazol-4-yl)glycerol 3-phosphate = 3-(imidazol-4-yl)-2-oxopropyl phosphate + H2O [RHEA:11040]
Step 7 of 9: histidinol-phosphate transaminase (EC 2.6.1.9). Genes: hisC (HD841_000247, A0A7Y9FJI9)
  L-histidinol phosphate + 2-oxoglutarate = 3-(imidazol-4-yl)-2-oxopropyl phosphate + L-glutamate [RHEA:23744]
Step 9 of 9: histidinol dehydrogenase (EC 1.1.1.23). Genes: hisD (HD841_003343, A0A7Y9K4M3)
  L-histidinol + 2 NAD(+) + H2O = L-histidine + 2 NADH + 3 H(+) [RHEA:20641]
